# Propanoate metabolism - Carettochelys insculpta (pitted-shelled turtle)
KEGG pathway ciz00640
Organism: Carettochelys insculpta (pitted-shelled turtle) (Eukaryotes > Animals > Reptiles > Testudines)
Genes are placed on KEGG's reference pathway by orthology. The organism may not use every step.
Only part of this genome's gene assignments is listed here.
Class: Metabolism > Carbohydrate metabolism

Propanoyl-CoA metabolism, propanoyl-CoA => succinyl-CoA (module M00741, complete in this genome):
(1) Propanoyl-CoA => (S)-Methylmalonyl-CoA. ATP + Propanoyl-CoA + HCO3- <=> ADP + Orthophosphate + (S)-Methylmalonyl-CoA (R01859, EC 6.4.1.3). Catalysed by propionyl-CoA carboxylase alpha subunit: PCCA (142010954); propionyl-CoA carboxylase beta subunit: PCCB (142018252).
(2) (S)-Methylmalonyl-CoA <=> (R)-Methylmalonyl-CoA. (R)-Methylmalonyl-CoA <=> (S)-Methylmalonyl-CoA (R02765, EC 5.1.99.1). Catalysed by methylmalonyl-CoA/ethylmalonyl-CoA epimerase: MCEE (142019816).
(3) (R)-Methylmalonyl-CoA <=> Succinyl-CoA (R00833, EC 5.4.99.2). Catalysed by methylmalonyl-CoA mutase: MMUT (142011615).

Malonate semialdehyde pathway, propanoyl-CoA => acetyl-CoA (module M00013, partly present):
(1) Propanoyl-CoA <=> Propenoyl-CoA. Electron-transferring flavoprotein + Propanoyl-CoA <=> Reduced electron-transferring flavoprotein + Propenoyl-CoA (R04432, EC 1.3.8.1). Catalysed by butyryl-CoA dehydrogenase: ACADS (142022666). Alternatively: Propanoyl-CoA + Oxygen <=> Propenoyl-CoA + Hydrogen peroxide (R12356, EC 1.3.3.6). Catalysed by acyl-CoA oxidase: ACOX3 (142012374), ACOX1 (142023684).
(2) Propenoyl-CoA <=> 3-Hydroxypropionyl-CoA. 3-Hydroxypropionyl-CoA <=> Propenoyl-CoA + H2O (R03045, EC 4.2.1.17). Catalysed by enoyl-CoA hydratase: ECHS1 (142015672); enoyl-CoA hydratase / 3-hydroxyacyl-CoA dehydrogenase / 3,2-trans-enoyl-CoA isomerase: EHHADH (142018492); enoyl-CoA hydratase / long-chain 3-hydroxyacyl-CoA dehydrogenase: HADHA (142011663).
(3) 3-Hydroxypropionyl-CoA => 3-Hydroxypropanoate. 3-Hydroxypropanoate + CoA <=> 3-Hydroxypropionyl-CoA + H2O (R03158, EC 3.1.2.4). Catalysed by 3-hydroxyisobutyryl-CoA hydrolase: HIBCH (142017235).
(4) 3-Hydroxypropanoate <=> 3-Oxopropanoate. Reaction R01608.
(5) 3-Oxopropanoate => Acetyl-CoA. 3-Oxopropanoate + CoA + NAD+ <=> Acetyl-CoA + CO2 + NADH + H+ (R00705, EC 1.2.1.18, 1.2.1.27). Catalysed by malonate-semialdehyde dehydrogenase (acetylating) / methylmalonate-semialdehyde dehydrogenase: ALDH6A1 (142014354). Alternatively: 3-Oxopropanoate + CoA + NADP+ <=> Acetyl-CoA + CO2 + NADPH + H+ (R00706, EC 1.2.1.18). Catalysed by malonate-semialdehyde dehydrogenase (acetylating) / methylmalonate-semialdehyde dehydrogenase: ALDH6A1.

Further reactions:
- Propanoyl-CoA <=> Propionyladenylate. Propionyladenylate + CoA <=> AMP + Propanoyl-CoA (R00926, EC 6.2.1.1, 6.2.1.17). Catalysed by acetyl-CoA synthetase: 142010780, 142014351, ACSS2 (142022166); propionyl-CoA synthetase: ACSS3 (142022427).
- Propionyladenylate <=> Propanoate. ATP + Propanoate <=> Diphosphate + Propionyladenylate (R01354, EC 6.2.1.1, 6.2.1.17). Catalysed by acetyl-CoA synthetase: 142010780, 142014351, ACSS2; propionyl-CoA synthetase: ACSS3.
- Thiamin diphosphate + 2-Oxobutanoate => 2-(alpha-Hydroxypropyl)thiamine diphosphate. 2-Oxobutanoate + Thiamin diphosphate <=> 2-(alpha-Hydroxypropyl)thiamine diphosphate + CO2 (R10996, EC 1.2.4.4). Catalysed by 2-oxoisovalerate dehydrogenase E1 component subunit alpha: BCKDHA (142024319); 2-oxoisovalerate dehydrogenase E1 component subunit beta: BCKDHB (142011468).
- 2-(alpha-Hydroxypropyl)thiamine diphosphate + Enzyme N6-(lipoyl)lysine <=> Enzyme N6-(S-propyldihydrolipoyl)lysine + Thiamin diphosphate (R10997, EC 1.2.4.4). Catalysed by 2-oxoisovalerate dehydrogenase E1 component subunit alpha: BCKDHA; 2-oxoisovalerate dehydrogenase E1 component subunit beta: BCKDHB.
- Enzyme N6-(S-propyldihydrolipoyl)lysine => Enzyme N6-(dihydrolipoyl)lysine + Propanoyl-CoA. Propanoyl-CoA + Enzyme N6-(dihydrolipoyl)lysine <=> CoA + Enzyme N6-(S-propyldihydrolipoyl)lysine (R10998, EC 2.3.1.168). Catalysed by 2-oxoisovalerate dehydrogenase E2 component (dihydrolipoyl transacylase): DBT (142017531).
- Enzyme N6-(dihydrolipoyl)lysine => Enzyme N6-(lipoyl)lysine. Enzyme N6-(dihydrolipoyl)lysine + NAD+ <=> Enzyme N6-(lipoyl)lysine + NADH + H+ (R07618, EC 1.8.1.4). Catalysed by dihydrolipoyl dehydrogenase: DLD (142024396).
- beta-Alanine <=> 3-Oxopropanoate. beta-Alanine + 2-Oxoglutarate <=> 3-Oxopropanoate + L-Glutamate (R00908, EC 2.6.1.19). Catalysed by 4-aminobutyrate aminotransferase / (S)-3-amino-2-methylpropionate transaminase: ABAT (142021479).
- Acetyl-CoA => Malonyl-CoA. ATP + Acetyl-CoA + HCO3- <=> ADP + Orthophosphate + Malonyl-CoA (R00742, EC 6.4.1.2). Catalysed by acetyl-CoA carboxylase / biotin carboxylase 2: ACACB (142022621); acetyl-CoA carboxylase / biotin carboxylase 1: ACACA (142023146).
- Malonyl-CoA => Acetyl-CoA. Malonyl-CoA <=> Acetyl-CoA + CO2 (R00233, EC 4.1.1.9). Catalysed by malonyl-CoA decarboxylase: MLYCD (142020739).
- (S)-Methylmalonyl-CoA => Propanoyl-CoA. (S)-Methylmalonyl-CoA <=> Propanoyl-CoA + CO2 (R00923, EC 4.1.1.-). Catalysed by ethylmalonyl-CoA/methylmalonyl-CoA decarboxylase: ECHDC1 (142010434).
- (S)-Methylmalonate semialdehyde => Propanoyl-CoA. (S)-Methylmalonate semialdehyde + CoA + NAD+ <=> Propanoyl-CoA + CO2 + NADH + H+ (R00935, EC 1.2.1.27). Catalysed by malonate-semialdehyde dehydrogenase (acetylating) / methylmalonate-semialdehyde dehydrogenase: ALDH6A1.
- Succinate <=> Succinyl-CoA. GTP + Succinate + CoA <=> GDP + Orthophosphate + Succinyl-CoA (R00432, EC 6.2.1.4). Catalysed by succinyl-CoA synthetase alpha subunit: SUCLG1 (142012325); succinyl-CoA synthetase beta subunit: SUCLA2 (142009639), SUCLG2 (142019121).
- 2-Hydroxybutanoic acid <=> 2-Oxobutanoate. 2-Hydroxybutanoic acid + NAD+ <=> 2-Oxobutanoate + NADH + H+ (R01000, EC 1.1.1.27). Catalysed by L-lactate dehydrogenase: 142014736, LDHB (142018655).

Modules complete in this genome:
- Propanoyl-CoA metabolism, propanoyl-CoA => succinyl-CoA (M00741)
